Kcna1
Organism: Mus musculus (translated from human by orthology)
Identifier: P16388
Protein name: Potassium voltage-gated channel subfamily A member 1

Regulation collected from pathway and interaction resources:
- Gnb2 (Guanine nucleotide-binding protein G(I)/G(S)/G(T) subunit beta-2) activates Kcna1 [CA1; PMID 12114518]
- Prkaca (cAMP-dependent protein kinase catalytic subunit alpha) acts on Kcna1 [PhosphoSite, iPTMnet; PMID 23774215]
- Phosphorylation at Ser446 by Prkaca [PhosphoSite]
- Binding partners, no direction known: Dlg4 [DOMINO, HINT, HPRD, LMPID, Lit-BM-17, SPIKE; PMID 11937501, 12435606, 7477295, 8938729]